7-cyano-7-deazaguanine biosynthesis in Leeuwenhoekiella nanhaiensis

Class: Purine metabolism. Proteins placed by automatic annotation (unreviewed entries).

Member: 6-carboxytetrahydropterin synthase (EC 4.1.2.50). Genes: CJ305_16035 (A0A2G1VNC3), CJ305_00200 (A0A2G1VV90)
  7,8-dihydroneopterin 3'-triphosphate + H2O = 6-carboxy-5,6,7,8-tetrahydropterin + triphosphate + acetaldehyde + 2 H(+) [RHEA:27966]
Member: 7-carboxy-7-deazaguanine synthase (EC 4.3.99.3). Genes: queE (CJ305_09430, A0A2G1VSU9)
  6-carboxy-5,6,7,8-tetrahydropterin + H(+) = 7-carboxy-7-carbaguanine + NH4(+) [RHEA:27974]
